A KEGG organism pathway
Organism: Mannheimia sp. USDA-ARS-USMARC-1261 (Prokaryotes > Bacteria > other Gammaproteobacteria > Mannheimia)
Projected from a reference pathway through KEGG orthologs, so not all of it need apply to this organism.

Reactions:
- sn-Glycerol 3-phosphate => 1-Acyl-sn-glycerol 3-phosphate. sn-Glycerol 3-phosphate + Acyl-CoA <=> 1-Acyl-sn-glycerol 3-phosphate + CoA (R00851, EC 2.3.1.15). Catalysed by glycerol-3-phosphate O-acyltransferase: X781_16420.
- 1-Acyl-sn-glycerol 3-phosphate => Phosphatidate. Phosphatidate + CoA <=> 1-Acyl-sn-glycerol 3-phosphate + Acyl-CoA (R02241, EC 2.3.1.51). Catalysed by 1-acyl-sn-glycerol-3-phosphate acyltransferase: X781_21740.
- Glycerol => sn-Glycerol 3-phosphate. ATP + Glycerol <=> ADP + sn-Glycerol 3-phosphate (R00847, EC 2.7.1.30). Catalysed by glycerol kinase: X781_1660.
- Acyl phosphate + sn-Glycerol 3-phosphate => 1-Acyl-sn-glycerol 3-phosphate. Acyl phosphate + sn-Glycerol 3-phosphate <=> 1-Acyl-sn-glycerol 3-phosphate + Orthophosphate (R12241, EC 2.3.1.275). Catalysed by acyl phosphate:glycerol-3-phosphate acyltransferase: X781_7560.
- 1,2-Diacyl-sn-glycerol => Phosphatidate. ATP + 1,2-Diacyl-sn-glycerol <=> ADP + Phosphatidate (R02240, EC 2.7.1.107). Catalysed by diacylglycerol kinase (ATP): X781_12800.
- Glycerone => Glycerone phosphate. Phosphoenolpyruvate + Glycerone <=> Pyruvate + Glycerone phosphate (R01012, EC 2.7.1.121). Catalysed by phosphoenolpyruvate---glycerone phosphotransferase subunit DhaK: X781_17420; phosphoenolpyruvate---glycerone phosphotransferase subunit DhaL: X781_17430; phosphoenolpyruvate---glycerone phosphotransferase subunit DhaM: X781_17440.
- D-Glycerate => 2-Phospho-D-glycerate. D-Glycerate + ATP <=> 2-Phospho-D-glycerate + ADP (R08572, EC 2.7.1.165). Catalysed by glycerate 2-kinase: X781_1240.
- Glycerol <=> D-Glyceraldehyde. Glycerol + NADP+ <=> D-Glyceraldehyde + NADPH + H+ (R01041, EC 1.1.1.2). Catalysed by alcohol dehydrogenase (NADP+): X781_2450.
- Acyl-[acyl-carrier protein] => Acyl phosphate. Acyl-[acyl-carrier protein] + Orthophosphate <=> Acyl phosphate + Acyl-carrier protein (R12240, EC 2.3.1.274). Catalysed by phosphate acyltransferase: X781_3030.

This pathway is Glycerolipid metabolism - Mannheimia sp. USDA-ARS-USMARC-1261.
KEGG pathway mvr00561
Class: Metabolism > Lipid metabolism
